Organism: Caproiciproducens galactitolivorans. Proteins placed by automatic annotation (unreviewed entries).

Sub-pathway: phenylpyruvate from prephenate
Step 1 of 1: prephenate dehydratase (EC 4.2.1.51); chorismate mutase (EC 5.4.99.5). Genes: pheA (CAGA_07010, A0A4Z0YKF5)
  prephenate + H(+) = 3-phenylpyruvate + CO2 + H2O [RHEA:21648]
  chorismate = prephenate [RHEA:13897]

Pathway: L-phenylalanine biosynthesis (amino-acid biosynthesis) in Caproiciproducens galactitolivorans.
